Organism: Caenorhabditis nigoni. Proteins placed by automatic annotation (unreviewed entries).

Member: L-serine-phosphatidylethanolamine phosphatidyltransferase (EC 2.7.8.29). Genes: Cnig_chr_X.g22949 (B9Z55_022949, A0A2G5SMC8), Cni-pssy-2 (B9Z55_011863, A0A2G5UM20)
  a 1,2-diacyl-sn-glycero-3-phosphoethanolamine + L-serine = a 1,2-diacyl-sn-glycero-3-phospho-L-serine + ethanolamine [RHEA:27606]

Pathway: phosphatidylserine biosynthesis (phospholipid metabolism) in Caenorhabditis nigoni.
